EMBL GEMs Cellulophaga algicola DSM 14237: Glycine and Serine Metabolism
Organism: Cellulophaga algicola DSM 14237
9 reactions and 11 genes.
The model file names no subsystems; reactions are grouped by the subsystem or pathway that their identifiers have in BiGG, VMH, KEGG or MetaCyc, so a group may be only a fragment of its pathway.

1. D-serine dehydrogenase (DSERDHr)
   NADP+ + D-Serine ⇌ 2-Aminomalonate semialdehyde + H+ + NADPH  (cytosol)
   Genes: WP_013550037.1

2. L-serine dehydrogenase (LSERDHr), EC 1.1.1.276
   NADP+ + L-Serine ⇌ 2-Aminomalonate semialdehyde + H+ + NADPH  (cytosol)
   Genes: WP_013550037.1

3. Glycine hydroxymethyltransferase, reversible (GHMT2r), EC 2.1.2.1
   L-Serine + 5,6,7,8-Tetrahydrofolate ⇌ Glycine + H2O + 5,10-Methylenetetrahydrofolate  (cytosol)
   Genes: WP_013552382.1

4. Glycine C-acetyltransferase (GLYAT), EC 2.3.1.37
   Acetyl-CoA + Glycine ⇌ L-2-Amino-3-oxobutanoate + CoA  (cytosol)
   Genes: WP_013549916.1 or WP_013550086.1 or WP_013552156.1

5. Glycerate kinase (GLYCK2), EC 2.7.1.31
   ATP + (R)-Glycerate → D-Glycerate 2-phosphate + ADP + H+  (cytosol)
   Genes: WP_013552550.1

6. Phosphoglycerate dehydrogenase (PGCD), EC 1.1.1.95
   3-Phospho-D-glycerate + NAD+ → 3-Phosphohydroxypyruvate + H+ + NADH  (cytosol)
   Genes: WP_013548897.1 or WP_013550668.1 or WP_013552893.1

7. Phosphoserine transaminase (PSERT), EC 2.6.1.52
   3-Phosphohydroxypyruvate + L-Glutamate → 2-Oxoglutarate + O-Phospho-L-serine  (cytosol)
   Genes: WP_013552892.1

8. D-serine deaminase (SERD_D), EC 4.3.1.18
   D-Serine → Ammonium + Pyruvate  (cytosol)
   Genes: WP_013552106.1

9. L-serine deaminase (SERD_L), EC 4.3.1.19
   L-Serine → Ammonium + Pyruvate  (cytosol)
   Genes: WP_013552106.1

Genes: WP_013550037.1, WP_013552382.1, WP_013549916.1, WP_013550086.1, WP_013552156.1, WP_013552550.1, WP_013548897.1, WP_013550668.1, WP_013552893.1, WP_013552892.1, WP_013552106.1